70348.3 (emmamglass/ProbioticsAndWomensHealth): Primary bile acid biosynthesis
Organism: Acinetobacter dispersus
6 reactions and 2 genes.
The model file names no subsystems; reactions are grouped by the subsystem or pathway that their identifiers have in BiGG, VMH, KEGG or MetaCyc, so a group may be only a fragment of its pathway.
Identifiers like adp:NCTC12871_00060 are KEGG genes, often of other species, which seem to stand in for this genome's matching genes.

1. Glycochenodeoxycholate amidohydrolase (rxn02795_c), EC 3.5.1.24
   Glycochenodeoxycholate + H2O <=> Chenodiol + Glycine  (cytosol)
   Genes: adp:NCTC12871_00060

2. Glycocholate amidohydrolase (rxn04068_c), EC 3.5.1.24
   Glycocholate + H2O <=> Cholate + Glycine  (cytosol)
   Genes: adp:NCTC12871_00060

3. Taurocholate amidohydrolase (rxn02015_c), EC 3.5.1.24
   Taurocholate + H2O <=> Taurine + Cholate  (cytosol)
   Genes: adp:NCTC12871_00060

4. chenodeoxycholoyltaurine amidohydrolase (rxn02796_c), EC 3.5.1.24, 3.5.1.74
   Taurochenodeoxycholate + H2O <=> Taurine + Chenodiol  (cytosol)
   Genes: adp:NCTC12871_00060

5. 3alpha,7alpha-dihydroxy-5beta-cholestanoyl-CoA 25-epimerase (rxn14274_c), EC 5.1.99.4
   (25R)-3alpha,7alpha-Dihydroxy-5beta-cholestanoyl-CoA <=> (25S)-3alpha,7alpha-Dihydroxy-5beta-cholestanoyl-CoA  (cytosol)
   Genes: ads:FPL17_17950

6. 3alpha,7alpha,12alpha-trihydroxy-5beta-cholestan-26-oyl-CoA25-epimerase (rxn14311_c), EC 5.1.99.4
   (25R)-3alpha,7alpha,12alpha-Trihydroxy-5beta-cholestan-26-oyl-CoA <=> (25S)-3alpha,7alpha,12alpha-Trihydroxy-5beta-cholestan-26-oyl-CoA  (cytosol)
   Genes: ads:FPL17_17950